Organism: Vibrio inusitatus NBRC 102082. Proteins placed by automatic annotation (unreviewed entries).

Member: thymidylate synthase (EC 2.1.1.45). Genes: thyA (VIN01S_18580, A0A4Y3HXQ0)
  dUMP + (6R)-5,10-methylene-5,6,7,8-tetrahydrofolate = 7,8-dihydrofolate + dTMP [RHEA:12104]

Pathway: dTTP biosynthesis (pyrimidine metabolism) in Vibrio inusitatus NBRC 102082.
